Organism: Prosthecochloris vibrioformis. Proteins placed by automatic annotation (unreviewed entries).

Sub-pathway: sirohydrochlorin from precorrin-2
Step 1 of 1: precorrin-2 dehydrogenase (EC 1.3.1.76). Genes: FGF68_00060 (A0A5C4S2B6)
  precorrin-2 + NAD(+) = sirohydrochlorin + NADH + 2 H(+) [RHEA:15613]

Pathway: siroheme biosynthesis (porphyrin-containing compound metabolism) in Prosthecochloris vibrioformis.
